Oxidative phosphorylation in Mycolicibacterium brumae

Class: Energy metabolism. Proteins placed by automatic annotation (unreviewed entries).

Member: cytochrome-c oxidase (EC 7.1.1.9). Genes: ctaD (CQY22_012550, A0A2G5P999)
  4 Fe(II)-[cytochrome c] + O2 + 8 H(+)(in) = 4 Fe(III)-[cytochrome c] + 2 H2O + 4 H(+)(out) [RHEA:11436]
